Base excision repair - Nostoc edaphicum
KEGG pathway ned03410
Organism: Nostoc edaphicum (Prokaryotes > Bacteria > Cyanobacteriota > Nostoc)
Derived from the reference map by orthology, which does not show that the pathway is active here.
Class: Genetic Information Processing > Replication and repair

## Genes
* nth (HUN01_09125): endonuclease III [K10773; EC 3.2.2.-, 4.2.99.18]
* HUN01_14535: DNA-formamidopyrimidine glycosylase [K10563; EC 3.2.2.23, 4.2.99.18]
* HUN01_19140: DNA-3-methyladenine glycosylase 2 family protein [K01247; EC 3.2.2.21]
* HUN01_23985: uracil-DNA glycosylase [K21929; EC 3.2.2.27]
* xth (HUN01_14205): exodeoxyribonuclease III [K01142; EC 3.1.11.2]
* HUN01_11315: DHH family phosphoesterase [K07462; EC 3.1.-.-]
* HUN01_27920: DHH family phosphoesterase [K07462; EC 3.1.-.-]
* ligA (HUN01_31705): NAD-dependent DNA ligase LigA [K01972; EC 6.5.1.2]
